Organism: Oryza sativa Kitaake
Source: MapMan bin assignment (PLAZA 5.0)

Genes assigned to this bin (2):
- OsKitaake02g384100
- OsKitaake10g119900

MapMan bin: Lipid metabolism > lipid degradation > fatty acid degradation > core beta-oxidation > 3-ketoacyl-CoA thiolase (KAT)
Identifier: 5.7.3.2.3
Parent bin: Lipid metabolism > lipid degradation > fatty acid degradation > core beta-oxidation
